EMBL GEMs Knoellia flava TL1: genome-scale metabolic model of Knoellia flava TL1
Built automatically with CarveMe from the RefSeq genome (Machado et al. 2018, PMID 30192979).

The model has 1409 reactions, 1046 metabolites and 720 genes. Metabolites by compartment: cytosol 780, periplasm 153, extracellular space 113.
The model file names no subsystems; reactions are grouped by the subsystem or pathway that their identifiers have in BiGG, VMH, KEGG or MetaCyc, so a group may be only a fragment of its pathway.

Subsystems (reactions, genes):
- Exchange and demand reactions: 115, 0
- Cofactor and Prosthetic Group Biosynthesis: 109, 95
- Glycerophospholipid metabolism: 103, 19
- Cell Envelope Biosynthesis: 97, 40
- Transport, Inner Membrane: 92, 40
- Nucleotide Salvage Pathway: 88, 47
- Alternate Carbon Metabolism: 76, 54
- Transport: 50, 39
- Membrane Lipid Metabolism: 50, 20
- Transport, Outer Membrane Porin: 37, 1
- Lipopolysaccharide Biosynthesis / Recycling: 32, 3
- Arginine and proline metabolism: 31, 26
- Transport, extracellular: 30, 18
- Glycolysis / Gluconeogenesis: 24, 29
- Murein Recycling: 23, 11
- Inorganic Ion Transport and Metabolism: 22, 19
- Valine, leucine, and isoleucine metabolism: 20, 16
- Purine and Pyrimidine Biosynthesis: 20, 24
- Oxidative Phosphorylation: 19, 34
- Methionine Metabolism: 18, 16
- Tyrosine, Tryptophan, and Phenylalanine Metabolism: 18, 18
- Folate Metabolism: 17, 12
- Histidine metabolism: 16, 16
- Reactions with no subsystem: 16, 10
- Threonine and Lysine Metabolism: 13, 17
- Glycine and Serine Metabolism: 10, 10
- Murein Biosynthesis: 10, 4
- Cysteine Metabolism: 9, 14
- Fatty Acid Metabolism: 9, 7
- Membrane Metabolism: 9, 1
- Pentose phosphate pathway: 9, 8
- Pyruvate metabolism: 8, 6
- Citric Acid Cycle: 8, 12
- 4 hydroxyphenylacetate catabolism: 7, 4
- Redox Metabolism: 7, 11
- Transport, Outer Membrane: 7, 1
- PHAs Metabolism: 6, 1
- Amino acids and related molecules: 6, 4
- Alanine and Aspartate Metabolism: 6, 7
- Sulfur metabolism: 6, 4
- Lysine metabolism: 6, 5
- Tyrosine metabolism: 5, 3
- Lipids: 5, 4
- Polyprenyl Metabolism: 5, 2
- Valine, leucine and isoleucine degradation: 5, 3
- Anaplerotic Reactions: 5, 6
- TCA cycle: 4, 4
- Methylglyoxal Metabolism: 4, 8
- Central Metabolism: 4, 10
- Glycine, serine, alanine, and threonine metabolism: 4, 4
- Fatty Acid Degradation: 3, 6
- Vitamins and Cofactor Biosynthesis: 3, 3
- Propanoate metabolism: 3, 5
- Amino Acid Metabolism: 3, 6
- Glycerolipid metabolism: 3, 4
- Nitrogen metabolism: 3, 3
- Pyrimidine metabolism: 3, 2
- Fatty acid activation: 3, 4
- Fatty acid synthesis: 3, 0
- Glutamate metabolism: 3, 4
- Glyoxylate Metabolism: 3, 1
- Nucleotide Metabolism: 2, 2
- Nucleotides: 2, 3
- Purine synthesis: 2, 1
- Carbohydrates and related molecules: 2, 1
- cyanophycin metabolism: 2, 2
- Secondary transporters: 2, 0
- Riboflavin metabolism: 2, 2
- Energy Metabolism: 2, 3
- Fructose and mannose metabolism: 2, 3
- Galactose metabolism: 2, 0
- Glyoxylate and dicarboxylate metabolism: 2, 3
- Glutathione metabolism: 2, 2
- Channel-type facilitator: 2, 5
- Starch and sucrose metabolism: 2, 2
- Sugar Metabolism: 2, 2
- Membrane bioenergetics: 2, 3
- NAD Metabolism: 2, 1
- Biomass and maintenance functions: 2, 3
- Gluconeogenesis: 2, 4
- Respiration: 2, 2
- Cofactor Metabolism: 2, 2
- Aromatic Compound degradation: 2, 1
- Benzoate degradation: 1, 3
- Urea cycle and metabolism of amino groups: 1, 1
- Aminosugars metabolism: 1, 1
- IMP Biosynthesis: 1, 3
- Stickland Reaction: 1, 1
- beta-Alanine metabolism: 1, 0
- Folate biosynthesis: 1, 1
- Tetrahydrobiopterin: 1, 0
- Methane metabolism: 1, 2
- Wood Ljungadhl Pathway: 1, 1
- Photosynthesis: 1, 0
- Respiratory chain: 1, 2
- Glycine, serine and threonine metabolism: 1, 1
- One carbon pool by folate: 1, 2
- Calvin cycle/Pentose phosphate pathway: 1, 1
- Butanoate metabolism: 1, 0
- Terpenoid backbone biosynthesis: 1, 1
- Citrate cycle (TCA cycle): 1, 1
- Inositol phosphate metabolism: 1, 1
- 1 2 Propanediol Catabolism: 1, 1
- Inositol Metabolism: 1, 1
- Nicotinate and nicotinamide metabolism: 1, 1
- Purine metabolism: 1, 1
- Other: 1, 0
- Homogentisate Pathway: 1, 1
- CoA Biosynthesis: 1, 1
- Vitamin B6 metabolism: 1, 1
- Glycogen and sucrose metabolism: 1, 1
- Oxidoreduction of electron transfer metabolites: 1, 1
- Cofactor and Prosthetic Group Metabolism: 1, 3
- Tryptophan metabolism: 1, 1
- Aminosugar metabolism: 1, 1

Biomass reaction Biomass reaction: 0.000215957 10-Formyltetrahydrofolate + 0.497466 L-Alanine + 0.000215957 S-Adenosyl-L-methionine + 0.286451 L-Arginine + 0.233442 L-Asparagine + 0.233442 L-Aspartate + 52.4155 ATP + 0.00504062 Calcium + 0.00504062 Chloride + 0.000557809 Coenzyme A + 9.68419e-05 Co2+ + 0.129292 CTP + 0.000686609 Cu2+ + 0.0886878 L-Cysteine + 0.0253397 DATP + 0.0261638 DCTP + 0.0261638 DGTP + 0.0253397 DTTP + 0.000215957 Flavin adenine dinucleotide oxidized + 0.00650293 Fe2+ + 0.00756142 Fe3+ + 0.254849 L-Glutamine + 0.254849 L-Glutamate + 0.59329 Glycine + 0.208303 GTP + 47.0666 H2O + 0.0917461 L-Histidine + 0.281354 L-Isoleucine + 0.189029 Potassium + 0.436303 L-Leucine + 0.332324 L-Lysine + 0.148832 L-Methionine + 0.00840103 Magnesium + 0.000215957 5,10-Methylenetetrahydrofolate + 0.000669178 Mn2+ + 9.68419e-05 Menaquinol 8 + 0.00177318 Nicotinamide adenine dinucleotide + 0.000432883 Nicotinamide adenine dinucleotide phosphate + 0.179414 L-Phenylalanine + 0.214074 L-Proline + 0.000215957 Pyridoxal 5'-phosphate + 0.000215957 Riboflavin + 0.208977 L-Serine + 0.004201 Sulfate + 0.000215957 5,6,7,8-Tetrahydrofolate + 0.000215957 Thiamine diphosphate + 0.245675 L-Threonine + 0.0550478 L-Tryptophan + 0.133541 L-Tyrosine + 0.0968419 Undecaprenyl-diphospho-N-acetylmuramoyl-(N-acetylglucosamine)-L-ala-D-glu-meso-2,6-diaminopimeloyl-D-ala-D-ala + 0.139553 UTP + 0.409798 L-Valine + 0.000330231 Zinc => 52.2462 ADP + 52.2462 H+ + 52.242 Phosphate + 0.749462 Diphosphate